Chloroalkane and chloroalkene degradation in Enterobacter huaxiensis
Subsystem of 2494702.15 (emmamglass/ProbioticsAndWomensHealth), a genome-scale metabolic model of Enterobacter huaxiensis. It holds 8 reactions and 14 genes.
The model file names no subsystems; reactions are grouped by the subsystem or pathway that their identifiers have in BiGG, VMH, KEGG or MetaCyc, so a group may be only a fragment of its pathway.
Identifiers like say:TPY_0500 are KEGG genes, often of other species, which seem to stand in for this genome's matching genes.

1. cis-1,3-Dichloropropene chlorohydrolase (rxn03669_c), EC 3.8.1.5
   cis-1,3-Dichloropropene + H2O ⇌ H+ + Cl- + cis-3-Chloro-2-propene-1-ol  (cytosol)
   Genes: say:TPY_0500

2. 1,2-Dichloroethane halidohydrolase (rxn03596_c), EC 3.8.1.5
   Dutch liquid + H2O ⇌ 2-Chloroethanol + H+ + Cl-  (cytosol)
   Genes: say:TPY_0500

3. trans-1,3-Dichloropropene chlorohydrolase (rxn03668_c), EC 3.8.1.5
   trans-1,3-Dichloropropene + H2O ⇌ trans-3-Chloro-2-propene-1-ol + H+ + Cl-  (cytosol)
   Genes: say:TPY_0500

4. 2-Chloroethanol:Cytochrome C Oxidoreductase (rxn03597_c), EC 1.1.2.8
   2-Chloroethanol + Pyrroloquinoline-quinone → 2-Chloroethanal + PQQH2  (cytosol)
   Genes: sus:Acid_3122

5. Chloroacetaldehyde:NAD+ oxidoreductase (rxn03598_c), EC 1.2.1.-, 1.2.1.3
   H2O + NAD + 2-Chloroethanal ⇌ Chloroacetic acid + NADH + 2 H+  (cytosol)
   Genes: eau:DI57_15715

6. cis-3-Chloro-2-propene-1-ol:NAD+ oxidoreductase (rxn14089_c), EC 1.1.1.1
   cis-3-Chloro-2-propene-1-ol + NAD ⇌ cis-3-Chloroallyl aldehyde + NADH + H+  (cytosol)
   Genes: eclx:LI66_22400 or reh:H16_B0517 or trb:HB776_05105 or gfe:Gferi_05060 or exf:BFV63_11390 or echg:FY206_13910 or acac:EYQ97_13520 or eclz:LI64_11740 or hya:HY04AAS1_1631 or reh:H16_B1699

7. rxn06890 (rxn06890_c), EC 1.2.1.3
   H2O + cis-3-Chloroallyl aldehyde → cis-3-Chloroacrylic acid + 3 H+  (cytosol)
   Genes: eau:DI57_15715

8. Reduced Ferredoxin:Acetylene Oxidoreductase (Atp-Hydrolysing) (rxn06926_c), EC 1.18.6.1
   Ethyne + H2O + ATP + H+ + Reducedferredoxin ⇌ Ethylene + ADP + Phosphate + Oxidizedferredoxin  (cytosol)
   Genes: dku:Desku_2205